MapMan bin: Cytoskeleton organisation > plastid movement > actin filament-bundling factor (THRUMIN)
Species: Zoysia japonica ssp. nagirizaki
Database: MapMan bin assignment (PLAZA 5.0)
Identifier: 20.5.3
Parent bin: Cytoskeleton organisation > plastid movement

Genes assigned to this bin (1):
- Zjn_sc00043.1.g04890.1.am.mk
